N(7)-methylguanine-tRNA biosynthesis in Streptomyces violaceus subsp. violarus

Class: tRNA modification. Proteins placed by automatic annotation (unreviewed entries).

Member: tRNA (guanine(46)-N(7))-methyltransferase (EC 2.1.1.33). Genes: trmB (FHS41_004076, A0A7W5F2H6)
  guanosine(46) in tRNA + S-adenosyl-L-methionine = N(7)-methylguanosine(46) in tRNA + S-adenosyl-L-homocysteine [RHEA:42708]
